A KEGG organism pathway
Organism: Camponotus floridanus (Florida carpenter ant) (Eukaryotes > Animals > Insects > Hymenoptera)
Projected from a reference pathway through KEGG orthologs, so not all of it need apply to this organism.

## Interactions and regulation (reference wiring, genes placed by orthology)
  Key: -> activation, -| inhibition, => induced expression, =| repressed expression, --- binding, -+- dissociation, ..> indirect effect, -/- lost interaction, ... state change.
  105257601 [ANO4] ... Phosphatidylserine
  105248323 [XKR4_6_7] ... Phosphatidylserine
  ATP8A/105256829 [ATP11] --- CDC50
  ATP8A/105256829 [ATP11] ... Phosphatidylserine
  Prostaglandin E2 -> 105248615 [PTGER4]
  105248615 [PTGER4] -> CrebB (indirect effect)
  drpr --- 105256183 [GULP1]
  105256183 [GULP1] -> Rac1/Mtl/105248093 [RAC1]
  hop phosphorylates rl
  Dsor1 phosphorylates rl
  rl => SERCA (indirect effect)
  SERCA -| CaMKII (indirect effect)
  CaMKII phosphorylates 105252862 [P38]
  105252862 [P38] phosphorylates MAPk-Ak2
  Crk -> mbc (binding/association)
  mbc -> Rac1/Mtl/105248093 [RAC1]
  Ced-12 --- mbc
  Rab5/112639161 [RAB5B] --- Vps8 group (Vps8, Vps11, Vps16A, dor, car)
  Mkp3 -| rl
  NAD+ -> Sirt1
  Sirt1 -> exd
  Vps11 group (Vps11, Vps16A, dor, car, Vps39, lt) --- Rab7

## Genes
  105250225: caspase-1 [K04397; EC 3.4.22.60]
  105250735: caspase-1 [K04397; EC 3.4.22.60]
  105252365: caspase-1 [K04397; EC 3.4.22.60]
  Sk2 (105251817): sphingosine kinase 1 isoform X1 [K04718; EC 2.7.1.91]
  Tace (105258924): ADAM 17-like protease [K06059; EC 3.4.24.86]
  105248456: disintegrin and metalloproteinase domain-containing protein 10 [K06704; EC 3.4.24.81]
  kuz (105253828): disintegrin and metalloproteinase domain-containing protein 10 isoform X1 [K06704; EC 3.4.24.81]
  sima (105254580): uncharacterized protein LOC105254580 isoform X1 [K08268]
  tgo (105257389): aryl hydrocarbon receptor nuclear translocator homolog isoform X1 [K09097]
  hop (105255224): tyrosine-protein kinase hopscotch [K04447; EC 2.7.10.2]
  rl (105258670): mitogen-activated protein kinase 1 [K04371; EC 2.7.11.24]
  Dsor1 (105255739): dual specificity mitogen-activated protein kinase kinase dSOR1 [K04368; EC 2.7.12.2]
  105248615: prostaglandin E2 receptor EP3 subtype isoform X1 [K04261]
  CrebB (105256228): cyclic AMP-responsive element-binding protein 1 isoform X1 [K05870]
  SERCA (105254373): calcium-transporting ATPase sarcoplasmic/endoplasmic reticulum type isoform X1 [K05853; EC 7.2.2.10]
  CaMKII (105254953): calcium/calmodulin-dependent protein kinase type II alpha chain isoform X2 [K04515; EC 2.7.11.17]
  105252862: mitogen-activated protein kinase p38b isoform X3 [K04441; EC 2.7.11.24]
  MAPk-Ak2 (105250864): MAP kinase-activated protein kinase 2 isoform X1 [K04443; EC 2.7.11.1]
  Mkp3 (105247940): dual specificity protein phosphatase Mpk3 [K04459; EC 3.1.3.16, 3.1.3.48]
  105257601: anoctamin-4 isoform X3 [K19499]
  105248323: XK-related protein 6 [K26811]
  ATP8A (105248267): probable phospholipid-transporting ATPase IA isoform X3 [K14802; EC 7.6.2.1]
  105256829: probable phospholipid-transporting ATPase IF [K26934; EC 7.6.2.1]
  CDC50 (105252849): cell cycle control protein 50A isoform X1 [K26935]
  Fak (105253398): uncharacterized protein LOC105253398 isoform X1 [K05725; EC 2.7.10.2]
  Crk (105252989): adapter molecule Crk [K04438]
  Ced-12 (105255383): engulfment and cell motility protein 1 [K12366]
  mbc (105258830): dedicator of cytokinesis protein 1 isoform X2 [K13708]
  105248093: ras-like GTP-binding protein RhoL [K04392]
  Rac1 (105250220): ras-related protein Rac1 [K04392]
  Mtl (105256136): ras-related C3 botulinum toxin substrate 1 isoform X1 [K04392]
  Calr (105258705): calreticulin [K08057]
  drpr (105249954): protein draper isoform X1 [K24068]
  105256183: PTB domain-containing engulfment adapter protein 1 [K23285]
  Rab5 (105258192): ras-related protein Rab-5C [K07888, K07889]
  112639161: uncharacterized protein LOC112639161 [K07888]
  Vps8 (105256890): vacuolar protein sorting-associated protein 8 homolog [K20178]
  Vps11 (105250267): vacuolar protein sorting-associated protein 11 homolog isoform X2 [K20179]
  Vps16A (105248322): vacuolar protein sorting-associated protein 16 homolog [K20180]
  dor (105255664): vacuolar protein sorting-associated protein 18 homolog isoform X1 [K20181]
  car (105254288): vacuolar protein sorting-associated protein 33A [K20182]
  Rab14 (105254663): ras-related protein Rab-14 [K07881]
  Vps39 (105255899): vam6/Vps39-like protein [K20183]
  lt (105250669): vacuolar protein sorting-associated protein 41 homolog [K20184]
  Rab7 (105258904): ras-related protein rab7 [K07897; EC 3.6.5.2]
  arg (105256513): arginase-1 [K01476; EC 3.5.3.1]
  105251456: ornithine decarboxylase 1 [K01581; EC 4.1.1.17]
  105257607: ornithine decarboxylase [K01581; EC 4.1.1.17]
  109610043: ornithine decarboxylase 1-like [K01581; EC 4.1.1.17]
  whd (105248916): carnitine O-palmitoyltransferase 1, liver isoform isoform X1 [K08765; EC 2.3.1.21]
  105251122: cytochrome b-c1 complex subunit Rieske, mitochondrial [K00411; EC 7.1.1.8]
  RFeSP (105257218): cytochrome b-c1 complex subunit Rieske, mitochondrial [K00411; EC 7.1.1.8]
  Sirt1 (105247797): NAD-dependent protein deacetylase sirtuin-1 [K11411; EC 2.3.1.286]
  exd (105251567): homeobox protein extradenticle isoform X1 [K09355]
  105249191: LOW QUALITY PROTEIN: lipase 1 [K01052; EC 3.1.1.13]
  105249734: lipase 3-like [K01052; EC 3.1.1.13]
  105249750: lipase 3 isoform X1 [K01052; EC 3.1.1.13]
  105252424: lipase 1 [K01052; EC 3.1.1.13]
  105252425: lipase 3 [K01052; EC 3.1.1.13]
  105252858: lipase 1 [K01052; EC 3.1.1.13]
  105254132: lipase 3 [K01052; EC 3.1.1.13]
  105254133: lipase 3-like isoform X1 [K01052; EC 3.1.1.13]
  105255041: uncharacterized protein LOC105255041 isoform X1 [K01052; EC 3.1.1.13]
  105255108: lipase 3 isoform X1 [K01052; EC 3.1.1.13]
  105255602: LOW QUALITY PROTEIN: lipase 3 [K01052; EC 3.1.1.13]
  105255749: lipase 3 [K01052; EC 3.1.1.13]
  105256016: lipase 3-like [K01052; EC 3.1.1.13]
  105256342: LOW QUALITY PROTEIN: lipase 3 [K01052; EC 3.1.1.13]
  105256814: lipase 3-like [K01052; EC 3.1.1.13]
  105257158: lipase 3 [K01052; EC 3.1.1.13]
  105258343: lipase 3-like [K01052; EC 3.1.1.13]
  105258348: lipase 1 [K01052; EC 3.1.1.13]
  105258675: gastric triacylglycerol lipase isoform X1 [K01052; EC 3.1.1.13]
  105259195: lipase 3 [K01052; EC 3.1.1.13]
  109610142: lipase 3-like [K01052; EC 3.1.1.13]
  112638142: lipase 3-like [K01052; EC 3.1.1.13]
  112638145: lipase 3-like [K01052; EC 3.1.1.13]
  112638146: lipase 3-like [K01052; EC 3.1.1.13]
  112638150: lipase 3-like [K01052; EC 3.1.1.13]
  112638160: lipase 3-like [K01052; EC 3.1.1.13]
  112638635: lipase 1-like [K01052; EC 3.1.1.13]
  112638637: lipase 3-like [K01052; EC 3.1.1.13]
  105258965: group XV phospholipase A2 isoform X1 [K06129; EC 3.1.1.5]
  105247801: solute carrier family 2, facilitated glucose transporter member 1 isoform X1 [K07299]
  Glut1 (105248006): glucose transporter type 1 isoform X1 [K07299]
  105254774: solute carrier family 2, facilitated glucose transporter member 1 isoform X2 [K07299]
  105254344: tyrosine-protein phosphatase corkscrew [K07293; EC 3.1.3.48]

The pathway described above: Efferocytosis - Camponotus floridanus (Florida carpenter ant)
KEGG pathway cfo04148
Class: Cellular Processes > Transport and catabolism
